Carbohydrate metabolism > starch metabolism > degradation > phosphorylation > dikinase regulator (ESV1)
Amborella trichopoda, MapMan bin assignment (PLAZA 5.0)

Identifier: 3.2.3.1.3
Parent bin: Carbohydrate metabolism > starch metabolism > degradation > phosphorylation

Genes assigned to this bin (1):
- ATR0661G410
